The retinoid cycle in cones (daylight vision)

Organism: Mus musculus
Source: Reactome R-MMU-2187335; GO: retinoid metabolic process (GO:0001523)

Inferred computationally, by protein orthology, from the curated human pathway; names of forms and residue numbers follow that pathway's proteins.

PMID: 22074927, 22074928, 21111842, 15384919

Part of: Visual phototransduction

Steps, following the curated links (steps without a link are placed after those that make their inputs):

(1) OPN1SW binds 11cRAL
Equation: OPN1SW [photoreceptor disc membrane] + 11cRAL [cytosol] -> 11cRAL-OPN1SW [photoreceptor disc membrane] + H2O [cytosol]
Where:
  11cRAL = 11-cis-retinal
  11cRAL-OPN1SW: with N6-(11-cis)-retinylidene-L-lysine
PMID: 19720651, 1742276, 3485310, 2937147
Followed by: step 4

(2) OPN1LW binds 11cRAL
Equation: Opn1mw [photoreceptor disc membrane] + 11cRAL [cytosol] -> H2O [cytosol] + Opn1mw {N6-(11-cis)-retinylidene-L-lysine} [photoreceptor disc membrane]
PMID: 19720651, 1742276, 3485310, 2937147
Followed by: step 4

(3) OPN1MW binds 11cRAL
Equation: Opn1mw [photoreceptor disc membrane] + 11cRAL [cytosol] -> H2O [cytosol] + Opn1mw {N6-(11-cis)-retinylidene-L-lysine} [photoreceptor disc membrane]
PMID: 19720651, 1742276, 3485310, 2937147
Followed by: step 4

(4) Photons induce isomerisation of 11c-retinyl to at-retinyl
Equation: Photon [extracellular region] + 11c-retinyl-cone opsins [photoreceptor disc membrane] -> at-retinyl-cone opsins [photoreceptor disc membrane]
Where:
  11c-retinyl-cone opsins = any of Opn1mw {N6-(11-cis)-retinylidene-L-lysine}, 11cRAL-OPN1SW
  at-retinyl-cone opsins = any of Opn1mw {N6-3,4-didehydroretinylidene-L-lysine}, at-retinyl-OPN1SW
  at-retinyl-OPN1SW: with N6-3,4-didehydroretinylidene-L-lysine
PMID: 12177057, 17289671, 1925597
Followed by: step 5

(5) at-retinyl is hydrolysed from R* to release atRAL
Equation: at-retinyl-cone opsins [photoreceptor disc membrane] + H2O [cytosol] -> Cone apo-opsins [photoreceptor disc membrane] + atRAL [cytosol]
Where:
  Cone apo-opsins = any of Opn1mw, OPN1SW
  atRAL = all-trans-retinal
PMID: 4772407
Followed by: step 6

(6) atRAL is reduced to atROL
Equation: H+ + NADPH + atRAL -> atROL + NADP+
Location: cytosol
Catalyst: DHRS3 [photoreceptor outer segment membrane], all-trans-retinol dehydrogenase (NADP+) activity (EC 1.1.1.300)
Where:
  atROL = all-trans-retinol
PMID: 9705317
Followed by: step 7

(7) RBP3 regulates atROL taken up by Muller cells
Equation: atROL -> atROL
Location: cytosol
Catalyst: RBP3 [extracellular region], retinoid binding
PMID: 3170584, 2303470, 17222825
Follows, from another pathway: RDH12 reduces atRAL to atROL (in The canonical retinoid cycle in rods (twilight vision))
Followed by: step 8

(8) RLBP1 binds atROL to form RLBP1:atROL
Equation: atROL + RLBP1 -> RLBP1:atROL
Location: cytosol
Where:
  RLBP1:atROL = complex of atROL, RLBP1
PMID: 19846785, 9541407, 16128572, 12367507

(9) AWAT2 transfers PALM to 11cROL forming 11cRPALM
Equation: RLBP1:11cROL + PALM-CoA -> RLBP1:11cRPALM + CoA-SH
Location: cytosol
Catalyst: AWAT2 [endoplasmic reticulum membrane], retinol O-fatty-acyltransferase activity (EC 2.3.1.76)
Where:
  RLBP1:11cROL = complex of RLBP1, 11cROL
  11cROL = 11-cis-retinol
  PALM-CoA = palmitoyl-CoA(4-)
  RLBP1:11cRPALM = complex of 11cRPALM, RLBP1
  11cRPALM = 11-cis-retinyl palmitate
  CoA-SH = coenzyme A(4-)
PMID: 16106050, 28096191, 24799687

(10) 11cROL translocates from Muller cells to cone photoreceptor cells
Equation: 11cROL -> 11cROL
Location: cytosol
Catalyst: RBP3 [extracellular region], retinoid binding
PMID: 3170584, 17222825, 2542268

Participating genes (6): Awat2, Dhrs3, Opn1mw, Opn1sw, Rbp3, Rlbp1